Pyrimidine metabolism - Mesomycoplasma lagogenitalium
KEGG pathway mlag00240
Organism: Mesomycoplasma lagogenitalium (Prokaryotes > Bacteria > Mycoplasmatota > Mesomycoplasma)
Projected from a reference pathway through KEGG orthologs, so not all of it need apply to this organism.
Only part of this genome's gene assignments is listed here.
Class: Metabolism > Nucleotide metabolism

[Reactions]
  dTMP => dTDP. ATP + dTMP <=> ADP + dTDP (R02094, EC 2.7.4.9). Catalysed by dTMP kinase: tmk (QEG99_02455).
  UMP <=> UDP. ATP + UMP <=> ADP + UDP (R00158, EC 2.7.4.22). Catalysed by uridylate kinase: pyrH (QEG99_02860).
  Uracil => UMP. UMP + Diphosphate <=> Uracil + 5-Phospho-alpha-D-ribose 1-diphosphate (R00966, EC 2.4.2.9). Catalysed by uracil phosphoribosyltransferase: upp (QEG99_00830).
  dUMP => dUDP. ATP + dUMP <=> ADP + dUDP (R02098, EC 2.7.4.9). Catalysed by dTMP kinase: tmk.
  Deoxyuridine => dUMP. ATP + Deoxyuridine <=> ADP + dUMP (R02099, EC 2.7.1.21). Catalysed by thymidine kinase: QEG99_00660.
  Thymidine => dTMP. ATP + Thymidine <=> ADP + dTMP (R01567, EC 2.7.1.21). Catalysed by thymidine kinase: QEG99_00660.
  CMP <=> CDP. ATP + CMP <=> ADP + CDP (R00512, EC 2.7.4.25). Catalysed by CMP/dCMP kinase: cmk (QEG99_03180).
  dCMP => dUMP. dCMP + H2O <=> dUMP + Ammonia (R01663, EC 3.5.4.12). Catalysed by dCMP deaminase: QEG99_03660.
  dCMP <=> dCDP. ATP + dCMP <=> ADP + dCDP (R01665, EC 2.7.4.25). Catalysed by CMP/dCMP kinase: cmk.
  Deoxycytidine => Deoxyuridine. Deoxycytidine + H2O <=> Deoxyuridine + Ammonia (R02485, EC 3.5.4.5). Catalysed by cytidine deaminase: cdd (QEG99_01855).
  Cytidine => Uridine. Cytidine + H2O <=> Uridine + Ammonia (R01878, EC 3.5.4.5). Catalysed by cytidine deaminase: cdd.
